Organism: Wohlfahrtiimonas chitiniclastica SH04. Proteins placed by automatic annotation (unreviewed entries).

Member: acyl phosphate:glycerol-3-phosphate acyltransferase (EC 2.3.1.275). Genes: plsY (F387_00636, L8XVH6)
  an acyl phosphate + sn-glycerol 3-phosphate = a 1-acyl-sn-glycero-3-phosphate + phosphate [RHEA:34075]
Member: phosphate acyltransferase (EC 2.3.1.274). Genes: plsX (F387_00553, L8XWM2)
  a fatty acyl-[ACP] + phosphate = an acyl phosphate + holo-[ACP] [RHEA:42292]

Pathway: phospholipid metabolism (lipid metabolism) in Wohlfahrtiimonas chitiniclastica SH04.
